Penicillin and cephalosporin biosynthesis - Pandoraea commovens
KEGG pathway pcom00311
Organism: Pandoraea commovens (Prokaryotes > Bacteria > Betaproteobacteria > Pandoraea)
Genes are placed on KEGG's reference pathway by orthology. The organism may not use every step.
Class: Metabolism > Biosynthesis of other secondary metabolites

Reactions:
  Cephalosporin C => (7R)-7-(5-Carboxy-5-oxopentanoyl)aminocephalosporinate. Cephalosporin C + H2O + Oxygen <=> (7R)-7-(5-Carboxy-5-oxopentanoyl)aminocephalosporinate + Ammonia + Hydrogen peroxide (R07400, EC 1.4.3.3). Catalysed by D-amino-acid oxidase: NTU39_03040.
  Penicillin => 6-Aminopenicillanate. Penicillin + H2O <=> Carboxylate + 6-Aminopenicillanate (R02170, EC 3.5.1.11). Catalysed by penicillin G amidase: NTU39_14160, NTU39_24275.
